One subsystem of EMBL GEMs Porphyrobacter neustonensis DSM 9434, a genome-scale metabolic model of Porphyrobacter neustonensis DSM 9434: 12 reactions and 6 genes.
The model file names no subsystems; reactions are grouped by the subsystem or pathway that their identifiers have in BiGG, VMH, KEGG or MetaCyc, so a group may be only a fragment of its pathway.

- H2O + Two linked disacharide pentapeptide and tripeptide murein units (uncrosslinked, middle of chain) => D-Alanine + Two linked disacharide tetrapeptide and tripeptide murein units (uncrosslinked, middle of chain) in the periplasm. Murein D,D-carboxypeptidase (murein5p3p) (periplasm) (EC 3.4.16.4), encoded by WP_068352243.1.
- H2O + Two linked disacharide tetrapeptide and tripeptide murein units (uncrosslinked, middle of chain) => D-Alanine + Two linked disacharide tripeptide murein units (uncrosslinked, middle of chain) in the periplasm. Murein L,D-carboxypeptidase (murein4p3p) (periplasm) (EC 3.4.17.13), no gene assigned.
- 2 Undecaprenyl-diphospho-N-acetylmuramoyl-(N-acetylglucosamine)-L-ala-D-glu-meso-2,6-diaminopimeloyl-D-ala-D-ala [cytosol] => 2 H+ [cytosol] + 2 Undecaprenyl diphosphate [cytosol] + Two linked disacharide pentapeptide murein units (uncrosslinked, middle of chain) [periplasm]. Murein polymerizing transglycosylase, encoded by WP_068350531.1 or WP_068350980.1 or WP_068352417.1.
- Two linked disacharide pentapeptide murein units (uncrosslinked, middle of chain) => D-Alanine + Two disacharide linked murein units, pentapeptide crosslinked tetrapeptide (A2pm->D-ala) (middle of chain) in the periplasm. Murein crosslinking transpeptidase 1A:(A2pm->D-ala) (periplasm), encoded by WP_068350980.1 or WP_068352112.1.
- H2O + Two disacharide linked murein units, pentapeptide crosslinked tetrapeptide (A2pm->D-ala) (middle of chain) => D-Alanine + Two disacharide linked murein units, tetrapeptide corsslinked tetrapeptide (A2pm->D-ala) (middle of chain) in the periplasm. Murein D,D-carboxypeptidase (murein5px4p) (periplasm) (EC 3.4.16.4), encoded by WP_068352243.1.
- Two linked disacharide pentapeptide murein units (uncrosslinked, middle of chain) => D-Alanyl-D-alanine + Two disacharide linked murein units, pentapeptide corsslinked tripeptide (A2pm->A2pm) (middle of chain) in the periplasm. Murein crosslinking transpeptidase 1B:(A2pm->A2pm) (periplasm), encoded by WP_068352112.1.
- H2O + Two linked disacharide pentapeptide murein units (uncrosslinked, middle of chain) => D-Alanine + Two linked disacharide pentapeptide and tetrapeptide murein units (uncrosslinked, middle of chain) in the periplasm. Murein D,D-carboxypeptidase (murein5p5p) (periplasm) (EC 3.4.16.4), encoded by WP_068352243.1.
- H2O + Two linked disacharide pentapeptide and tetrapeptide murein units (uncrosslinked, middle of chain) => D-Alanine + Two linked disacharide tetrapeptide murein units (uncrosslinked, middle of chain) in the periplasm. Murein D,D-carboxypeptidase (murein5p4p) (periplasm) (EC 3.4.16.4), encoded by WP_068352243.1.
- H2O + Two linked disacharide tetrapeptide murein units (uncrosslinked, middle of chain) => D-Alanine + Two linked disacharide tetrapeptide and tripeptide murein units (uncrosslinked, middle of chain) in the periplasm. Murein L,D-carboxypeptidase (murein4p4p) (periplasm) (EC 3.4.17.13), no gene assigned.
- Undecaprenyl-diphospho-N-acetylmuramoyl-(N-acetylglucosamine)-L-ala-D-glu-meso-2,6-diaminopimeloyl-D-ala-D-ala [cytosol] + Two linked disacharide pentapeptide murein units (uncrosslinked, middle of chain) [periplasm] => H+ [cytosol] + Undecaprenyl diphosphate [cytosol] + Three linked disacharide pentapeptide murein units (uncrosslinked, middle of chain) [periplasm]. Murein polymerizing transglycosylase 2 (three linked units), encoded by WP_068349253.1.
- Three linked disacharide pentapeptide murein units (uncrosslinked, middle of chain) => 2 D-Alanine + Three disacharide linked murein units (pentapeptide crosslinked tetrapeptide (A2pm->D-ala) tetrapeptide corsslinked tetrapeptide (A2pm->D-ala)) (middle of chain) in the periplasm. Murein crosslinking transpeptidase 1A:(A2pm->D-ala) (periplasm), encoded by WP_068350980.1 or WP_068352112.1.
- H2O + Three disacharide linked murein units (pentapeptide crosslinked tetrapeptide (A2pm->D-ala) tetrapeptide corsslinked tetrapeptide (A2pm->D-ala)) (middle of chain) => D-Alanine + Three disacharide linked murein units (tetrapeptide crosslinked tetrapeptide (A2pm->D-ala) & tetrapeptide corsslinked tetrapeptide (A2pm->D-ala)) (middle of chain) in the periplasm. Murein D,D-carboxypeptidase (murein5px4px4p) (periplasm) (EC 3.4.16.4), encoded by WP_068352243.1.

Subsystem: Murein Biosynthesis